Organism: Clostridium chauvoei JF4335. Proteins placed by automatic annotation (unreviewed entries).

Sub-pathway: spermidine from putrescine
Step 1 of 1: spermidine synthase (EC 2.5.1.16). Genes: speE (CCH01_24630, A0A1U6JQK7)
  S-adenosyl 3-(methylsulfanyl)propylamine + putrescine = S-methyl-5'-thioadenosine + spermidine + H(+) [RHEA:12721]

Pathway: spermidine biosynthesis (amine and polyamine biosynthesis) in Clostridium chauvoei JF4335.
